Organism: Homo sapiens
Evidence: text mining, prediction, high-throughput screens or automatic expansion of pathway diagrams; not curated as such by hand

Text-mined or predicted regulation:
- Transcription factors without a cited paper, each regulates transcription of [this gene product]: CTCF, E2F4, ETS1, FOXP1, GATA2, GATA3, HNF4A, MITF, TFAP2C [PAZAR, DoRothEA confidence D]; ELF5 [ReMap, DoRothEA confidence D]

Target: MTRF1L
Identifier: Q9UGC7
Protein name: Peptide chain release factor 1-like, mitochondrial